# ABC transporters - Variibacter gotjawalensis
KEGG pathway vgo02010
Organism: Variibacter gotjawalensis (Prokaryotes > Bacteria > Alphaproteobacteria > Variibacter)
The steps and any description are KEGG's general ones. This genome's genes are matched to them by orthology.
Class: Environmental Information Processing > Membrane transport

[Interactions and regulation (reference wiring, genes placed by orthology)]
  Sulfate/Thiosulfate is linked to the complex of cysA_1 + cysW_1 + cysT (relation type not given).
  Orthophosphate is linked to the complex of pstB + pstA + pstC + pstS (relation type not given).
  Tungstate is linked to the complex of cysW_2 + GJW-30_1_02923 [tupA] (relation type not given).
  Nitrate/Nitrite/Cyanate is linked to the complex of cmpD_1/cmpD_5/cmpD_6 + cmpB_1/cmpB_3/cmpB_4 + nrtA_1/cmpC/cmpA (relation type not given).
  Orthophosphoric monoester is linked to the complex of phnC + phnE_1/phnE_2 + phnD (relation type not given).
  Lipopolysaccharide is linked to the complex of tagH + tagG (relation type not given).
  Alkanesulfonate is linked to the complex of ssuB_1 group (ssuB_1, cmpD_3, cmpD_4, tauB_1, ssuB_5) + ssuC_1 group (ssuC_1, ssuC_5, ssuC_6, ssuC_8, ssuC_12) + ssuA_1 group (ssuA_1, ssuA_2, ssuA_5, ssuA_7, ssuA_9, ssuA_10, GJW-30_1_00135 [ssuA], GJW-30_1_01453 [ssuA], GJW-30_1_03902 [ssuA]) (relation type not given).
  Fe3+ is linked to the complex of fbpC2/potA_2 + phnU/potH_2 + futA1/idiA (relation type not given).
  Molybdate is linked to the complex of cysA_5 + modB + modA_1 group (modA_1, modA_2, GJW-30_1_00589 [modA], GJW-30_1_00996 [modA], GJW-30_1_03064 [modA], GJW-30_1_04193 [modA]) (relation type not given).
  L-Amino acid is linked to the complex of glnQ_3 + yhdY + glnM + aapJ (relation type not given).
  Lipoprotein is linked to the complex of lolD + lolE (relation type not given).
  Putrescine is linked to the complex of ydcV + potA_1 + potF + potH_1 (relation type not given).
  Lipopolysaccharide is linked to the complex of lptB_5 + lptG + GJW-30_1_03509 [lptF] (relation type not given).
  Heme is linked to the complex of ccmA + ccmB + ccmC (relation type not given).
  Maltose/Maltodextrin is linked to ugpC_1 group (ugpC_1, sugC_1, ugpC_2, ugpC_3, ugpC_6) (relation type not given).
  Betaine/Choline/L-Proline is linked to the complex of opuBA + opuBB (relation type not given).
  Galactose oligosaccharide/Cyclomaltodextrin/Maltodextrin is linked to ugpC_1 group (relation type not given).
  L-Valine/L-Leucine/L-Isoleucine is linked to the complex of livF_6 group (livF_6, rbsA_2, livF_1, livF_2, livF_3, livF_4, livF_7, livF_10, livF_11, livF_12, livF_13, livF_14, livF_15, livF_16, livF_17, livF_18, livF_19, livF_20, livF_21, livF_22) + lptB_2 group (lptB_2, livF_6, rbsA_2, glnQ_1, lptB_1, lptB_3, glnQ_2, lptB_4, lptB_6, artM_1, lptB_7, drrA_3, cysA_3, lptB_8, cysA_4, artM_2, lptB_9, lptB_10, lptB_11, lptB_12) + livH_2 group (livH_2, lsrC, livH_19, livH_24, GJW-30_1_01068 [livM], GJW-30_1_01985 [livM], GJW-30_1_02161 [livM], GJW-30_1_02499 [livM], GJW-30_1_02618 [livM], GJW-30_1_02725 [livM], GJW-30_1_03804 [livM], GJW-30_1_03877 [livM], GJW-30_1_03892 [livM], GJW-30_1_03944 [livM], GJW-30_1_04075 [livM], GJW-30_1_04096 [livM]) + livH_1 group (livH_1, livH_3, livH_4, livH_5, livH_7, livH_8, livH_10, livH_11, livH_12, livH_13, livH_14, livH_15, livH_16, livH_17, livH_18, livH_20, livH_21, livH_22, livH_23, livH_25) + braC_1 group (braC_1, braC_2, braC_3, braC_4, braC_5, braC_6, livK_1, braC_7, livJ_2, braC_8, livK_2, GJW-30_1_00363 [livK], GJW-30_1_00910 [livK], GJW-30_1_01032 [livK], GJW-30_1_01070 [livK], GJW-30_1_01368 [livK], GJW-30_1_01658 [livK], GJW-30_1_02158 [livK], GJW-30_1_02165 [livK], GJW-30_1_02500 [livK], GJW-30_1_02614 [livK], GJW-30_1_03879 [livK], GJW-30_1_03880 [livK], GJW-30_1_03894 [livK], GJW-30_1_03940 [livK], GJW-30_1_04061 [livK], GJW-30_1_04088 [livK], GJW-30_1_04132 [livK], GJW-30_1_04170 [livK]) (relation type not given).
  Melibiose/Raffinose/Isomaltotriose is linked to ugpC_1 group (relation type not given).
  Mannitol/D-Sorbitol is linked to ugpC_1 group (relation type not given).
  D-Methionine is linked to the complex of metN + metI + metQ_1/metQ_2 (relation type not given).
  Urea is linked to the complex of livF_5/livF_9 + rbsA_1/livF_8 + GJW-30_1_01355 [urtC]/GJW-30_1_02112 [urtC] + livH_6/livH_9 + amiC_1/amiC_2 (relation type not given).
  Sucrose/Maltose/alpha,alpha-Trehalose is linked to ugpC_1 group (relation type not given).
  Dipeptide/Heme/5-Aminolevulinate is linked to dppA_1 (relation type not given).
  Cellobiose is linked to ugpC_1 group (relation type not given).
  alpha-1,5-L-Arabinobiose/alpha-1,5-L-Arabinotriose/alpha-1,5-L-Arabinotetraose is linked to ugpC_1 group (relation type not given).
  Chitobiose is linked to ugpC_1 group (relation type not given).
  Phospholipid is linked to the complex of GJW-30_1_02228 [mlaF] + mlaE + GJW-30_1_02227 [mlaD] (relation type not given).
  D-Glucose/D-Mannose is linked to ugpC_1 group (relation type not given).
  AI-2/D-Ribose/D-Xylose is linked to GJW-30_1_00917 [rbsB] (relation type not given).
  Biotin is linked to bioY (relation type not given).
  Biotin is linked to bioY (relation type not given).
  sn-Glycerol 3-phosphate is linked to the complex of ugpC_4/ugpC_7 + araQ_2/lacG + ugpA_1/ugpA_2 + ugpB_2/ugpB_3 (relation type not given).
  Glycerol is linked to the complex of ugpC_5 + sugB_1 + sugA_1 + GJW-30_1_04068 [glpV] + sugC_2 (relation type not given).

[Genes]
  sbp (GJW-30_1_00828): sulfate-binding protein precursor [K23163]
  cysT (GJW-30_1_00829): sulfate transport system permease protein CysT [K02046]
  cysW_1 (GJW-30_1_00830): sulfate transport system permease protein CysW [K02047]
  cysA_1 (GJW-30_1_00831): sulfate/thiosulfate import ATP-binding protein CysA [K02045; EC 7.3.2.3]
  GJW-30_1_02923: PBP superfamily domain protein [K05772]
  cysW_2 (GJW-30_1_02922): sulfate transport system permease protein CysW [K05773]
  nrtA_1 (GJW-30_1_00024): nitrate transport protein NrtA precursor [K15576]
  cmpC (GJW-30_1_01524): bicarbonate transport ATP-binding protein CmpC [K15576]
  cmpA (GJW-30_1_04091): bicarbonate-binding protein CmpA precursor [K15576]
  cmpB_1 (GJW-30_1_00023): bicarbonate transport system permease protein CmpB [K15577]
  cmpB_3 (GJW-30_1_01525): bicarbonate transport system permease protein CmpB [K15577]
  cmpB_4 (GJW-30_1_04090): bicarbonate transport system permease protein CmpB [K15577]
  cmpD_1 (GJW-30_1_00022): bicarbonate transport ATP-binding protein CmpD [K15578; EC 7.3.2.4]
  cmpD_5 (GJW-30_1_01526): bicarbonate transport ATP-binding protein CmpD [K15578; EC 7.3.2.4]
  cmpD_6 (GJW-30_1_04089): bicarbonate transport ATP-binding protein CmpD [K15578; EC 7.3.2.4]
  GJW-30_1_00135: hypothetical protein [K15553]
  ssuA_1 (GJW-30_1_00231): putative aliphatic sulfonates-binding protein precursor [K15553]
  ssuA_2 (GJW-30_1_00612): putative aliphatic sulfonates-binding protein precursor [K15553]
  ssuA_5 (GJW-30_1_01337): putative aliphatic sulfonates-binding protein precursor [K15553]
  GJW-30_1_01453: alkanesulfonate transporter substrate-binding subunit [K15553]
  ssuA_7 (GJW-30_1_01909): putative aliphatic sulfonates-binding protein precursor [K15553]
  GJW-30_1_03902: hypothetical protein [K15553]
  ssuA_9 (GJW-30_1_04471): putative aliphatic sulfonates-binding protein precursor [K15553]
  ssuA_10 (GJW-30_1_04472): putative aliphatic sulfonates-binding protein precursor [K15553]
  ssuC_1 (GJW-30_1_00232): putative aliphatic sulfonates transport permease protein SsuC [K15554]
  ssuC_5 (GJW-30_1_01339): putative aliphatic sulfonates transport permease protein SsuC [K15554]
  ssuC_6 (GJW-30_1_01451): putative aliphatic sulfonates transport permease protein SsuC [K15554]
  ssuC_8 (GJW-30_1_01910): putative aliphatic sulfonates transport permease protein SsuC [K15554]
  ssuC_12 (GJW-30_1_04469): putative aliphatic sulfonates transport permease protein SsuC [K15554]
  ssuB_1 (GJW-30_1_00233): aliphatic sulfonates import ATP-binding protein SsuB [K15555; EC 7.6.2.14]
  cmpD_3 (GJW-30_1_01338): bicarbonate transport ATP-binding protein CmpD [K15555; EC 7.6.2.14]
  cmpD_4 (GJW-30_1_01452): bicarbonate transport ATP-binding protein CmpD [K15555; EC 7.6.2.14]
  tauB_1 (GJW-30_1_01911): taurine import ATP-binding protein TauB [K15555; EC 7.6.2.14]
  ssuB_5 (GJW-30_1_04468): aliphatic sulfonates import ATP-binding protein SsuB [K15555; EC 7.6.2.14]
  GJW-30_1_00589: hypothetical protein [K02020]
  GJW-30_1_00996: hypothetical protein [K02020]
  GJW-30_1_03064: hypothetical protein [K02020]
  modA_1 (GJW-30_1_04155): molybdate-binding periplasmic protein precursor [K02020]
  GJW-30_1_04193: molybdate transporter periplasmic protein [K02020]
  modA_2 (GJW-30_1_04247): molybdate-binding periplasmic protein precursor [K02020]
  modB (GJW-30_1_04248): molybdenum transport system permease protein ModB [K02018]
  cysA_5 (GJW-30_1_04249): sulfate/thiosulfate import ATP-binding protein CysA [K02017; EC 7.3.2.5]
  futA1 (GJW-30_1_00586): iron uptake protein A1 precursor [K02012]
  idiA (GJW-30_1_04122): iron deficiency-induced protein A precursor [K02012]
  phnU (GJW-30_1_00587): putative 2-aminoethylphosphonate transport system permease protein PhnU [K02011]
  potH_2 (GJW-30_1_04121): putrescine transport system permease protein PotH [K02011]
  fbpC2 (GJW-30_1_02885): Fe(3+) ions import ATP-binding protein FbpC 2 [K02010; EC 7.2.2.7]
  potA_2 (GJW-30_1_04123): spermidine/putrescine import ATP-binding protein PotA [K02010; EC 7.2.2.7]
  potF (GJW-30_1_03667): putrescine-binding periplasmic protein precursor [K11073]
  ydcV (GJW-30_1_00463): inner membrane ABC transporter permease protein YdcV [K11074]
  potH_1 (GJW-30_1_00462): putrescine transport system permease protein PotH [K11075]
  potA_1 (GJW-30_1_00461): spermidine/putrescine import ATP-binding protein PotA [K11076; EC 7.6.2.16]
  opuBB (GJW-30_1_01388): choline transport system permease protein OpuBB [K05845, K05846]
  opuBA (GJW-30_1_01389): choline transport ATP-binding protein OpuBA [K05847; EC 7.6.2.9]
  ugpC_1 (GJW-30_1_00200): sn-glycerol-3-phosphate import ATP-binding protein UgpC [K10112; EC 7.5.2.-]
  sugC_1 (GJW-30_1_01631): trehalose import ATP-binding protein SugC [K10112; EC 7.5.2.-]
  ugpC_2 (GJW-30_1_01966): sn-glycerol-3-phosphate import ATP-binding protein UgpC [K10112; EC 7.5.2.-]
  ugpC_3 (GJW-30_1_02179): sn-glycerol-3-phosphate import ATP-binding protein UgpC [K10112; EC 7.5.2.-]
  ugpC_6 (GJW-30_1_04189): sn-glycerol-3-phosphate import ATP-binding protein UgpC [K10112; EC 7.5.2.-]
  GJW-30_1_02227: mce related protein [K02067]
  mlaE (GJW-30_1_02229): putative phospholipid ABC transporter permease protein MlaE [K02066]
  GJW-30_1_02228: putative ABC transporter ATP-binding protein [K02065]
  GJW-30_1_00917: hypothetical protein [K10439]
  GJW-30_1_04068: hypothetical protein [K17321]
  sugA_1 (GJW-30_1_04065): trehalose transport system permease protein SugA [K17322]
  sugB_1 (GJW-30_1_04066): trehalose transport system permease protein SugB [K17323]
  ugpC_5 (GJW-30_1_04063): sn-glycerol-3-phosphate import ATP-binding protein UgpC [K17324]
  sugC_2 (GJW-30_1_04064): trehalose import ATP-binding protein SugC [K17325]
  ugpB_2 (GJW-30_1_03744): sn-glycerol-3-phosphate-binding periplasmic protein UgpB precursor [K05813]
  ugpB_3 (GJW-30_1_04268): sn-glycerol-3-phosphate-binding periplasmic protein UgpB precursor [K05813]
  ugpA_1 (GJW-30_1_03745): sn-glycerol-3-phosphate transport system permease protein UgpA [K05814]
  ugpA_2 (GJW-30_1_04267): sn-glycerol-3-phosphate transport system permease protein UgpA [K05814]
  araQ_2 (GJW-30_1_03746): L-arabinose transport system permease protein AraQ [K05815]
  lacG (GJW-30_1_04266): lactose transport system permease protein LacG [K05815]
  ugpC_4 (GJW-30_1_03743): sn-glycerol-3-phosphate import ATP-binding protein UgpC [K05816; EC 7.6.2.10]
  ugpC_7 (GJW-30_1_04265): sn-glycerol-3-phosphate import ATP-binding protein UgpC [K05816; EC 7.6.2.10]
  pstS (GJW-30_1_00601): phosphate-binding protein PstS precursor [K02040]
  pstC (GJW-30_1_00600): phosphate transport system permease protein PstC [K02037]
  pstA (GJW-30_1_00599): phosphate transport system permease protein PstA [K02038]
  pstB (GJW-30_1_00598): phosphate import ATP-binding protein PstB [K02036; EC 7.3.2.1]
  phnD (GJW-30_1_01638): phosphate-import protein PhnD precursor [K02044]
  phnE_1 (GJW-30_1_01639): phosphate-import permease protein PhnE [K02042]
  phnE_2 (GJW-30_1_01640): phosphate-import permease protein PhnE [K02042]
  phnC (GJW-30_1_01637): phosphate-import ATP-binding protein PhnC [K02041; EC 7.3.2.2]
  aapJ (GJW-30_1_02961): general L-amino acid-binding periplasmic protein AapJ precursor [K09969]
  glnM (GJW-30_1_02962): putative glutamine ABC transporter permease protein GlnM [K09970]
  yhdY (GJW-30_1_02963): inner membrane amino-acid ABC transporter permease protein YhdY [K09971]
  glnQ_3 (GJW-30_1_02964): glutamine transport ATP-binding protein GlnQ [K09972; EC 7.4.2.1]
  braC_1 (GJW-30_1_00001): leucine-, isoleucine-, valine-, threonine-, and alanine-binding protein precursor [K01999]
  GJW-30_1_00363: hypothetical protein [K01999]
  braC_2 (GJW-30_1_00451): leucine-, isoleucine-, valine-, threonine-, and alanine-binding protein precursor [K01999]
  GJW-30_1_00910: hypothetical protein [K01999]
  GJW-30_1_01032: hypothetical protein [K01999]
  GJW-30_1_01070: hypothetical protein [K01999]
  GJW-30_1_01368: hypothetical protein [K01999]
  GJW-30_1_01658: hypothetical protein [K01999]
  braC_3 (GJW-30_1_01980): leucine-, isoleucine-, valine-, threonine-, and alanine-binding protein precursor [K01999]
  GJW-30_1_02158: hypothetical protein [K01999]
  GJW-30_1_02165: receptor family ligand binding region [K01999]
  GJW-30_1_02500: hypothetical protein [K01999]
  GJW-30_1_02614: hypothetical protein [K01999]
  braC_4 (GJW-30_1_02727): leucine-, isoleucine-, valine-, threonine-, and alanine-binding protein precursor [K01999]
  braC_5 (GJW-30_1_03020): leucine-, isoleucine-, valine-, threonine-, and alanine-binding protein precursor [K01999]
  braC_6 (GJW-30_1_03806): leucine-, isoleucine-, valine-, threonine-, and alanine-binding protein precursor [K01999]
  GJW-30_1_03879: hypothetical protein [K01999]
  GJW-30_1_03880: hypothetical protein [K01999]
  GJW-30_1_03894: hypothetical protein [K01999]
  livK_1 (GJW-30_1_03931): leucine-specific-binding protein precursor [K01999]
  GJW-30_1_03940: hypothetical protein [K01999]
  braC_7 (GJW-30_1_03994): leucine-, isoleucine-, valine-, threonine-, and alanine-binding protein precursor [K01999]
  GJW-30_1_04061: hypothetical protein [K01999]
  livJ_2 (GJW-30_1_04073): Leu/Ile/Val-binding protein precursor [K01999]
  GJW-30_1_04088: hypothetical protein [K01999]
  braC_8 (GJW-30_1_04093): leucine-, isoleucine-, valine-, threonine-, and alanine-binding protein precursor [K01999]
  GJW-30_1_04132: hypothetical protein [K01999]
  GJW-30_1_04170: hypothetical protein [K01999]
  livK_2 (GJW-30_1_04258): leucine-specific-binding protein precursor [K01999]
  livH_1 (GJW-30_1_00360): high-affinity branched-chain amino acid transport system permease protein LivH [K01997]
  livH_3 (GJW-30_1_00452): high-affinity branched-chain amino acid transport system permease protein LivH [K01997]
  livH_4 (GJW-30_1_01033): high-affinity branched-chain amino acid transport system permease protein LivH [K01997]
  livH_5 (GJW-30_1_01067): high-affinity branched-chain amino acid transport system permease protein LivH [K01997]
  livH_7 (GJW-30_1_01367): high-affinity branched-chain amino acid transport system permease protein LivH [K01997]
  livH_8 (GJW-30_1_01984): high-affinity branched-chain amino acid transport system permease protein LivH [K01997]
  livH_10 (GJW-30_1_02162): high-affinity branched-chain amino acid transport system permease protein LivH [K01997]
  livH_11 (GJW-30_1_02498): high-affinity branched-chain amino acid transport system permease protein LivH [K01997]
  livH_12 (GJW-30_1_02619): high-affinity branched-chain amino acid transport system permease protein LivH [K01997]
  livH_13 (GJW-30_1_02726): high-affinity branched-chain amino acid transport system permease protein LivH [K01997]
  livH_14 (GJW-30_1_03805): high-affinity branched-chain amino acid transport system permease protein LivH [K01997]
  livH_15 (GJW-30_1_03878): high-affinity branched-chain amino acid transport system permease protein LivH [K01997]
  livH_16 (GJW-30_1_03893): high-affinity branched-chain amino acid transport system permease protein LivH [K01997]
  livH_17 (GJW-30_1_03936): high-affinity branched-chain amino acid transport system permease protein LivH [K01997]
  livH_18 (GJW-30_1_03943): high-affinity branched-chain amino acid transport system permease protein LivH [K01997]
  livH_20 (GJW-30_1_03993): high-affinity branched-chain amino acid transport system permease protein LivH [K01997]
  livH_21 (GJW-30_1_04074): high-affinity branched-chain amino acid transport system permease protein LivH [K01997]
  livH_22 (GJW-30_1_04097): high-affinity branched-chain amino acid transport system permease protein LivH [K01997]
  livH_23 (GJW-30_1_04257): high-affinity branched-chain amino acid transport system permease protein LivH [K01997]
  livH_25 (GJW-30_1_04494): high-affinity branched-chain amino acid transport system permease protein LivH [K01997]
  livH_2 (GJW-30_1_00361): high-affinity branched-chain amino acid transport system permease protein LivH [K01998]
  lptB_2 (GJW-30_1_01034): lipopolysaccharide export system ATP-binding protein LptB [K01995]
  GJW-30_1_01068: leucine/isoleucine/valine transporter permease subunit [K01998]
  livF_6 (GJW-30_1_01366): high-affinity branched-chain amino acid transport ATP-binding protein LivF [K01995, K01996]
  GJW-30_1_01985: leucine/isoleucine/valine transporter permease subunit [K01998]
  GJW-30_1_02161: leucine/isoleucine/valine transporter permease subunit [K01998]
  GJW-30_1_02499: leucine/isoleucine/valine transporter permease subunit [K01998]
  GJW-30_1_02618: leucine/isoleucine/valine transporter permease subunit [K01998]
  GJW-30_1_02725: leucine/isoleucine/valine transporter permease subunit [K01998]
  GJW-30_1_03804: leucine/isoleucine/valine transporter permease subunit [K01998]
  GJW-30_1_03877: leucine/isoleucine/valine transporter permease subunit [K01998]
  GJW-30_1_03892: leucine/isoleucine/valine transporter permease subunit [K01998]
  lsrC (GJW-30_1_03935): autoinducer 2 import system permease protein LsrC [K01998]
  GJW-30_1_03944: leucine/isoleucine/valine transporter permease subunit [K01998]
  livH_19 (GJW-30_1_03992): high-affinity branched-chain amino acid transport system permease protein LivH [K01998]
  GJW-30_1_04075: leucine/isoleucine/valine transporter permease subunit [K01998]
  GJW-30_1_04096: leucine/isoleucine/valine transporter permease subunit [K01998]
  rbsA_2 (GJW-30_1_04256): ribose import ATP-binding protein RbsA [K01995, K01996]
  livH_24 (GJW-30_1_04493): high-affinity branched-chain amino acid transport system permease protein LivH [K01998]
  glnQ_1 (GJW-30_1_00358): glutamine transport ATP-binding protein GlnQ [K01995]
  lptB_1 (GJW-30_1_00453): lipopolysaccharide export system ATP-binding protein LptB [K01995]
  lptB_3 (GJW-30_1_01065): lipopolysaccharide export system ATP-binding protein LptB [K01995]
  glnQ_2 (GJW-30_1_01986): glutamine transport ATP-binding protein GlnQ [K01995]
  lptB_4 (GJW-30_1_02164): lipopolysaccharide export system ATP-binding protein LptB [K01995]
  lptB_6 (GJW-30_1_02497): lipopolysaccharide export system ATP-binding protein LptB [K01995]
  artM_1 (GJW-30_1_02617): arginine transport ATP-binding protein ArtM [K01995]
  lptB_7 (GJW-30_1_02724): lipopolysaccharide export system ATP-binding protein LptB [K01995]
  drrA_3 (GJW-30_1_03803): daunorubicin/doxorubicin resistance ATP-binding protein DrrA [K01995]
  cysA_3 (GJW-30_1_03882): sulfate/thiosulfate import ATP-binding protein CysA [K01995]
  lptB_8 (GJW-30_1_03891): lipopolysaccharide export system ATP-binding protein LptB [K01995]
  cysA_4 (GJW-30_1_03934): sulfate/thiosulfate import ATP-binding protein CysA [K01995]
  artM_2 (GJW-30_1_03941): arginine transport ATP-binding protein ArtM [K01995]
  lptB_9 (GJW-30_1_03991): lipopolysaccharide export system ATP-binding protein LptB [K01995]
  lptB_10 (GJW-30_1_04076): lipopolysaccharide export system ATP-binding protein LptB [K01995]
  lptB_11 (GJW-30_1_04095): lipopolysaccharide export system ATP-binding protein LptB [K01995]
  lptB_12 (GJW-30_1_04492): lipopolysaccharide export system ATP-binding protein LptB [K01995]
  livF_1 (GJW-30_1_00359): high-affinity branched-chain amino acid transport ATP-binding protein LivF [K01996]
  livF_2 (GJW-30_1_00454): high-affinity branched-chain amino acid transport ATP-binding protein LivF [K01996]
  livF_3 (GJW-30_1_01035): high-affinity branched-chain amino acid transport ATP-binding protein LivF [K01996]
  livF_4 (GJW-30_1_01069): high-affinity branched-chain amino acid transport ATP-binding protein LivF [K01996]
  livF_7 (GJW-30_1_01987): high-affinity branched-chain amino acid transport ATP-binding protein LivF [K01996]
  livF_10 (GJW-30_1_02163): high-affinity branched-chain amino acid transport ATP-binding protein LivF [K01996]
  livF_11 (GJW-30_1_02501): high-affinity branched-chain amino acid transport ATP-binding protein LivF [K01996]
  livF_12 (GJW-30_1_02616): high-affinity branched-chain amino acid transport ATP-binding protein LivF [K01996]
  livF_13 (GJW-30_1_02723): high-affinity branched-chain amino acid transport ATP-binding protein LivF [K01996]
  livF_14 (GJW-30_1_03802): high-affinity branched-chain amino acid transport ATP-binding protein LivF [K01996]
  livF_15 (GJW-30_1_03881): high-affinity branched-chain amino acid transport ATP-binding protein LivF [K01996]
  livF_16 (GJW-30_1_03890): high-affinity branched-chain amino acid transport ATP-binding protein LivF [K01996]
  livF_17 (GJW-30_1_03933): high-affinity branched-chain amino acid transport ATP-binding protein LivF [K01996]
  livF_18 (GJW-30_1_03942): high-affinity branched-chain amino acid transport ATP-binding protein LivF [K01996]
  livF_19 (GJW-30_1_03990): high-affinity branched-chain amino acid transport ATP-binding protein LivF [K01996]
  livF_20 (GJW-30_1_04077): high-affinity branched-chain amino acid transport ATP-binding protein LivF [K01996]
  livF_21 (GJW-30_1_04094): high-affinity branched-chain amino acid transport ATP-binding protein LivF [K01996]
  livF_22 (GJW-30_1_04491): high-affinity branched-chain amino acid transport ATP-binding protein LivF [K01996]
  metQ_1 (GJW-30_1_02217): D-methionine-binding lipoprotein MetQ precursor [K02073]
  metQ_2 (GJW-30_1_02218): D-methionine-binding lipoprotein MetQ precursor [K02073]
  metI (GJW-30_1_02216): D-methionine transport system permease protein MetI [K02072]
  metN (GJW-30_1_02215): methionine import ATP-binding protein MetN [K02071]
  amiC_1 (GJW-30_1_01353): aliphatic amidase expression-regulating protein [K11959]
  amiC_2 (GJW-30_1_02110): aliphatic amidase expression-regulating protein [K11959]
  livH_6 (GJW-30_1_01354): high-affinity branched-chain amino acid transport system permease protein LivH [K11960]
  livH_9 (GJW-30_1_02111): high-affinity branched-chain amino acid transport system permease protein LivH [K11960]
  GJW-30_1_01355: leucine/isoleucine/valine transporter permease subunit [K11961]
  GJW-30_1_02112: leucine/isoleucine/valine transporter permease subunit [K11961]
  rbsA_1 (GJW-30_1_01356): ribose import ATP-binding protein RbsA [K11962]
  livF_8 (GJW-30_1_02113): high-affinity branched-chain amino acid transport ATP-binding protein LivF [K11962]
  livF_5 (GJW-30_1_01357): high-affinity branched-chain amino acid transport ATP-binding protein LivF [K11963]
  livF_9 (GJW-30_1_02114): high-affinity branched-chain amino acid transport ATP-binding protein LivF [K11963]
  dppA_1 (GJW-30_1_00844): periplasmic dipeptide transport protein precursor [K12368]
  appA_1 (GJW-30_1_00695): oligopeptide-binding protein AppA precursor [K13893]
  appA_2 (GJW-30_1_00696): oligopeptide-binding protein AppA precursor [K13893]
  yejB (GJW-30_1_00697): inner membrane ABC transporter permease protein YejB [K13894]
  yejE (GJW-30_1_00698): inner membrane ABC transporter permease protein YejE [K13895]
  gsiA_1 (GJW-30_1_00699): glutathione import ATP-binding protein GsiA [K13896]
  bioY (GJW-30_1_01579): biotin transporter BioY [K03523]
  tagG (GJW-30_1_00113): teichoic acid translocation permease protein TagG [K09690]
  tagH (GJW-30_1_00114): teichoic acids export ATP-binding protein TagH [K09691; EC 7.5.2.14]
  lolE (GJW-30_1_02789): lipoprotein-releasing system transmembrane protein LolE [K09808]
  lolD (GJW-30_1_02790): lipoprotein-releasing system ATP-binding protein LolD [K09810; EC 7.6.2.-]
  GJW-30_1_01189: heme exporter protein D, CcmD [K02196]
  ccmC (GJW-30_1_01190): heme exporter protein C [K02195]
  ccmB (GJW-30_1_01191): heme exporter protein B [K02194]
  ccmA (GJW-30_1_01192): cytochrome c biogenesis ATP-binding export protein CcmA [K02193; EC 7.6.2.5]
  GJW-30_1_03509: putative permease YjgP/YjgQ family protein [K07091]
  lptG (GJW-30_1_03510): lipopolysaccharide export system permease protein LptG [K11720]
  lptB_5 (GJW-30_1_02311): lipopolysaccharide export system ATP-binding protein LptB [K06861; EC 7.5.2.5]
  GJW-30_1_00498: cell division ABC transporter subunit FtsX [K09811]
  ftsE (GJW-30_1_00499): cell division ATP-binding protein FtsE [K09812]
  GJW-30_1_02191: putative multidrug export ATP-binding/permease protein [K11085; EC 7.5.2.6]
  GJW-30_1_03681: putative multidrug export ATP-binding/permease protein [K24821]
  GJW-30_1_01471: putative multidrug export ATP-binding/permease protein [K18893]
  prsD_1 (GJW-30_1_00094): type I secretion system ATP-binding protein PrsD [K12536]
  prsD_2 (GJW-30_1_03295): type I secretion system ATP-binding protein PrsD [K12536]
  prsD_3 (GJW-30_1_03913): type I secretion system ATP-binding protein PrsD [K12536]
  yddA (GJW-30_1_00900): inner membrane ABC transporter ATP-binding protein YddA [K02471]
  bacA_1 (GJW-30_1_01216): vitamin B12 transport ATP-binding protein BacA [K02471]
  bacA_2 (GJW-30_1_01332): vitamin B12 transport ATP-binding protein BacA [K02471]
  bacA_3 (GJW-30_1_04428): vitamin B12 transport ATP-binding protein BacA [K02471]
